Organism: Monoglobus pectinilyticus. Proteins placed by automatic annotation (unreviewed entries).

Member: 6-carboxytetrahydropterin synthase (EC 4.1.2.50). Genes: B9O19_02034 (A0A2K9P4I6)
  7,8-dihydroneopterin 3'-triphosphate + H2O = 6-carboxy-5,6,7,8-tetrahydropterin + triphosphate + acetaldehyde + 2 H(+) [RHEA:27966]
Member: 7-carboxy-7-deazaguanine synthase (EC 4.3.99.3). Genes: queE (B9O19_02035, A0A2K9P5Y4)
  6-carboxy-5,6,7,8-tetrahydropterin + H(+) = 7-carboxy-7-carbaguanine + NH4(+) [RHEA:27974]
Member: 7-cyano-7-deazaguanine synthase (EC 6.3.4.20). Genes: queC (B9O19_02037, A0A2K9P4M7)
  7-carboxy-7-carbaguanine + NH4(+) + 2 ATP = 7-cyano-7-carbaguanine + 2 AMP + 2 diphosphate + 2 H(+) [RHEA:27982]

Pathway: 7-cyano-7-deazaguanine biosynthesis (purine metabolism) in Monoglobus pectinilyticus.
